# Teichoic acid biosynthesis - Dickeya poaceiphila
KEGG pathway dic00552
Organism: Dickeya poaceiphila (Prokaryotes > Bacteria > Enterobacteria > Dickeya)
The steps and any description are KEGG's general ones. This genome's genes are matched to them by orthology.
Class: Metabolism > Glycan biosynthesis and metabolism

Reactions
  di-trans,poly-cis-Undecaprenyl diphosphate => di-trans,poly-cis-Undecaprenyl phosphate. di-trans,poly-cis-Undecaprenyl diphosphate + H2O <=> di-trans,poly-cis-Undecaprenyl phosphate + Orthophosphate (R05627, EC 3.6.1.27). Catalysed by undecaprenyl-diphosphatase: Dpoa569_000765.
  D-Alanine + (DAG)1 (Glc)2 (GlcNAc)1 (Gro)2 (*)1 (P)2 => (Ala)1 (DAG)1 (Glc)2 (GlcNAc)1 (Gro)2 (*)1 (P)2. ATP + D-Alanine + G13185 <=> AMP + Diphosphate + G13186 (R12812, EC 6.1.1.13). Catalysed by D-alanine--poly(phosphoribitol) ligase subunit 1: Dpoa569_003100, Dpoa569_003517, Dpoa569_003518; membrane protein involved in D-alanine export: Dpoa569_003101; D-alanine transfer protein: Dpoa569_003102; D-alanine--poly(phosphoribitol) ligase subunit 2: Dpoa569_003099.
  D-Alanine + (DAG)1 (Gal)2 (Glc)1 (Gro)2 (*)1 (P)2 => (Ala)1 (DAG)1 (Gal)2 (Glc)1 (Gro)2 (*)1 (P)2. ATP + D-Alanine + G13192 <=> AMP + Diphosphate + G13193 (R12904, EC 6.1.1.13). Catalysed by D-alanine--poly(phosphoribitol) ligase subunit 1: Dpoa569_003100, Dpoa569_003517, Dpoa569_003518; membrane protein involved in D-alanine export: Dpoa569_003101; D-alanine transfer protein: Dpoa569_003102; D-alanine--poly(phosphoribitol) ligase subunit 2: Dpoa569_003099.
  UDP-N-acetyl-D-glucosamine + di-trans,poly-cis-Undecaprenyl phosphate => N-Acetyl-alpha-D-glucosaminyl-diphospho-ditrans,octacis-undecaprenol. UDP-N-acetyl-D-glucosamine + di-trans,poly-cis-Undecaprenyl phosphate <=> N-Acetyl-alpha-D-glucosaminyl-diphospho-ditrans,octacis-undecaprenol + UMP (R12859, EC 2.7.8.33). Catalysed by UDP-GlcNAc:undecaprenyl-phosphate/decaprenyl-phosphate GlcNAc-1-phosphate transferase: wecA (Dpoa569_003245).
  D-Alanine + alpha-Glycosylated WTA => (Ala)1 (Glc)1 (GlcNAc)1 (Gro)2 (ManNAc)1 (*)1 (P)2 (PP-Und)1. ATP + D-Alanine + alpha-Glycosylated WTA <=> AMP + Diphosphate + G13180 (R12863, EC 6.1.1.13). Catalysed by D-alanine--poly(phosphoribitol) ligase subunit 1: Dpoa569_003100, Dpoa569_003517, Dpoa569_003518; membrane protein involved in D-alanine export: Dpoa569_003101; D-alanine transfer protein: Dpoa569_003102; D-alanine--poly(phosphoribitol) ligase subunit 2: Dpoa569_003099.
  D-Alanine + beta-Glycosylated WTA => (Ala)1 (Glc)1 (GlcNAc)1 (Gro)1 (ManNAc)1 (Rib-ol)2 (*)1 (P)3 (PP-Und)1. ATP + D-Alanine + beta-Glycosylated WTA <=> AMP + Diphosphate + G13171 (R12867, EC 6.1.1.13). Catalysed by D-alanine--poly(phosphoribitol) ligase subunit 1: Dpoa569_003100, Dpoa569_003517, Dpoa569_003518; membrane protein involved in D-alanine export: Dpoa569_003101; D-alanine transfer protein: Dpoa569_003102; D-alanine--poly(phosphoribitol) ligase subunit 2: Dpoa569_003099.
  D-Alanine + alpha-O-GlcNAcylated WTA => (Ala)1 (GlcNAc)2 (Gro)2 (ManNAc)1 (Rib-ol)1 (*)1 (P)3 (PP-Und)1. ATP + D-Alanine + alpha-O-GlcNAcylated WTA <=> AMP + Diphosphate + G13175 (R12871, EC 6.1.1.13). Catalysed by D-alanine--poly(phosphoribitol) ligase subunit 1: Dpoa569_003100, Dpoa569_003517, Dpoa569_003518; membrane protein involved in D-alanine export: Dpoa569_003101; D-alanine transfer protein: Dpoa569_003102; D-alanine--poly(phosphoribitol) ligase subunit 2: Dpoa569_003099.
  D-Alanine + beta-O-GlcNAcylated WTA => (Ala)1 (GlcNAc)2 (Gro)2 (ManNAc)1 (Rib-ol)1 (*)1 (P)3 (PP-Und)1. ATP + D-Alanine + beta-O-GlcNAcylated WTA <=> AMP + Diphosphate + G13177 (R12873, EC 6.1.1.13). Catalysed by D-alanine--poly(phosphoribitol) ligase subunit 1: Dpoa569_003100, Dpoa569_003517, Dpoa569_003518; membrane protein involved in D-alanine export: Dpoa569_003101; D-alanine transfer protein: Dpoa569_003102; D-alanine--poly(phosphoribitol) ligase subunit 2: Dpoa569_003099.
  D-Alanine + (GlcNAc)2 (Gro)2 (ManNAc)1 (Rib-ol)1 (*)1 (P)3 (PP-Und)1 => (Ala)1 (GlcNAc)2 (Gro)2 (ManNAc)1 (Rib-ol)1 (*)1 (P)3 (PP-Und)1. ATP + D-Alanine + G13178 <=> AMP + Diphosphate + G13179 (R12875, EC 6.1.1.13). Catalysed by D-alanine--poly(phosphoribitol) ligase subunit 1: Dpoa569_003100, Dpoa569_003517, Dpoa569_003518; membrane protein involved in D-alanine export: Dpoa569_003101; D-alanine transfer protein: Dpoa569_003102; D-alanine--poly(phosphoribitol) ligase subunit 2: Dpoa569_003099.
